AMP biosynthesis via salvage pathway in Flavobacterium arcticum

Class: Purine metabolism. Proteins placed by automatic annotation (unreviewed entries).

Sub-pathway: AMP from adenine
Step 1 of 1: adenine phosphoribosyltransferase (EC 2.4.2.7). Genes: apt (DVK85_10065, A0A345HD99)
  AMP + diphosphate = 5-phospho-alpha-D-ribose 1-diphosphate + adenine [RHEA:16609]
